Organism: Paraburkholderia sediminicola. Proteins placed by automatic annotation (unreviewed entries).

Sub-pathway: N-formimidoyl-L-glutamate from L-histidine
Step 1 of 3: histidine ammonia-lyase (EC 4.3.1.3). Genes: hutH_1 (LMG24238_01145, A0A6J5A2E6), hutH_3 (LMG24238_03339, A0A6J5B8A0), hutH_4 (LMG24238_05525, A0A6J5C6H9)
  L-histidine = trans-urocanate + NH4(+) [RHEA:21232]
Step 2 of 3: urocanate hydratase (EC 4.2.1.49). Genes: hutU (LMG24238_05527, A0A6J5C736)
  4-imidazolone-5-propanoate = trans-urocanate + H2O [RHEA:13101]
Step 3 of 3: imidazolonepropionase (EC 3.5.2.7). Genes: hutI_2 (LMG24238_05529, A0A6J5CAV3)
  4-imidazolone-5-propanoate + H2O = N-formimidoyl-L-glutamate [RHEA:23660]

Sub-pathway: L-glutamate from N-formimidoyl-L-glutamate (hydrolase route)
Step 1 of 1: formimidoylglutamase (EC 3.5.3.8). Genes: hutG (LMG24238_00466, A0A6J4ZTU1)
  N-formimidoyl-L-glutamate + H2O = formamide + L-glutamate [RHEA:22492]

Pathway: L-histidine degradation into L-glutamate (amino-acid degradation) in Paraburkholderia sediminicola.
